Selenocysteinyl-tRNA(Sec) biosynthesis in Azoarcus indigens

Class: Aminoacyl-tRNA biosynthesis. Proteins placed by automatic annotation (unreviewed entries).

Sub-pathway: L-seryl-tRNA(Sec) from L-serine and tRNA(Sec)
Step 1 of 1: serine--tRNA ligase (EC 6.1.1.11). Genes: serS (C7389_110162, A0A4R6E001)
  tRNA(Ser) + L-serine + ATP = L-seryl-tRNA(Ser) + AMP + diphosphate + H(+) [RHEA:12292]
  tRNA(Sec) + L-serine + ATP = L-seryl-tRNA(Sec) + AMP + diphosphate + H(+) [RHEA:42580]

Sub-pathway: selenocysteinyl-tRNA(Sec) from L-seryl-tRNA(Sec) (bacterial route)
Step 1 of 1: L-seryl-tRNA(Sec) selenium transferase (EC 2.9.1.1). Genes: selA (C7389_1177, A0A4V3BLS1)
  L-seryl-tRNA(Sec) + selenophosphate + H(+) = L-selenocysteinyl-tRNA(Sec) + phosphate [RHEA:22728]
